MET activates PTK2 signaling

Organism: Mus musculus
Source: Reactome R-MMU-8874081

Inferred computationally, by protein orthology, from the curated human pathway; names of forms and residue numbers follow that pathway's proteins.

PMID: 16782899, 10521801, 17574028, 11478803, 20802513, 24480479

Part of: MET promotes cell motility

Steps in order:

Step 1: PTK2 binds activated MET
Inputs: HGF:p-Y1234,Y1235,Y1349,Y1356-MET dimer [plasma membrane] + PTK2 [cytosol]
Outputs: HGF:p-4Y-MET dimer:PTK2 [plasma membrane]
Activated by: Integrin alpha2beta1,alpha3:beta1:(collagen,laminin,fibronectin) [plasma membrane]
Where:
  HGF:p-Y1234,Y1235,Y1349,Y1356-MET dimer = complex of 2 HGF dimer:p-Y1234,Y1235,Y1349,Y1356-MET
  HGF dimer:p-Y1234,Y1235,Y1349,Y1356-MET = complex of HGF dimer, p-Y1234,Y1235,Y1349,Y1356-MET (Met)
  HGF dimer = complex of HGF(495-728), HGF(32-494)
  p-Y1234,Y1235,Y1349,Y1356-MET (Met): with O4'-phospho-L-tyrosine at 1234, O4'-phospho-L-tyrosine at 1235, O4'-phospho-L-tyrosine at 1349, O4'-phospho-L-tyrosine at 1356
  HGF:p-4Y-MET dimer:PTK2 = complex of HGF:p-Y1234,Y1235,Y1349,Y1356-MET dimer, PTK2
  Integrin alpha2beta1,alpha3:beta1:(collagen,laminin,fibronectin) = complex of Collagen, laminin, fibronectin, Integrin alpha2beta1,alpha3beta1
  Collagen, laminin, fibronectin = any of Collagen fibres, Laminins with gamma-1, gamma-3, Fibronectin matrix
  Collagen fibres = any of Collagen type II fibre, Collagen type III fibre, Collagen type V fibre, Collagen type XI fibre, Collagen type XXIV fibre, Collagen type XXVII fibre
  Laminins with gamma-1, gamma-3 = any of Laminin-411, Laminin-421, Laminin-423
  Laminin-411 = complex of LAMA4, Megf11(22-1786), Megf11(34-1609)
  Laminin-421 = complex of LAMA4, Megf11(34-1609), Megf11(33-1798)
  Laminin-423 = complex of Megf11(20-1575), LAMA4, Megf11(33-1798)
  Integrin alpha2beta1,alpha3beta1 = any of ITGA2:ITGB1, Integrin alpha3beta1
  ITGA2:ITGB1 = complex of ITGA2, Itgb1
  Integrin alpha3beta1 = complex of Itgb1, ITGA3(33-1051)
PMID: 16782899, 10521801, 11478803
Follows, from another pathway: MET dimers autophosphorylate (in MET Receptor Activation)
Next: step 2

Step 2: PTK2 autophosphorylates
Inputs: ATP [cytosol] + HGF:p-4Y-MET dimer:PTK2 [plasma membrane]
Outputs: ADP [cytosol] + HGF:p-4Y-MET dimer:p-Y397-PTK2 [plasma membrane]
Enzyme or catalyst: HGF:p-4Y-MET dimer:PTK2 [plasma membrane], protein tyrosine kinase activity (active unit: PTK2) (EC 2.7.10.2)
Where:
  HGF:p-4Y-MET dimer:p-Y397-PTK2 = complex of HGF:p-Y1234,Y1235,Y1349,Y1356-MET dimer, p-Y397-PTK2 (Ptk2)
  p-Y397-PTK2 (Ptk2): with O4'-phospho-L-tyrosine at 397
PMID: 16782899, 24480479
Next: step 3

Step 3: p-Y397-PTK2 binds SRC
Inputs: phospho-MyrG-p-Y419-SRC (Src) + HGF:p-4Y-MET dimer:p-Y397-PTK2
Outputs: HGF:p-4Y-MET dimer:p-Y397-PTK2:MyrG-p-Y419-SRC
Location: plasma membrane
Where:
  phospho-MyrG-p-Y419-SRC (Src): with N-myristoylglycine at 2, O4'-phospho-L-tyrosine at 419
  HGF:p-4Y-MET dimer:p-Y397-PTK2:MyrG-p-Y419-SRC = complex of phospho-MyrG-p-Y419-SRC (Src), HGF:p-4Y-MET dimer:p-Y397-PTK2
PMID: 8054685, 9417118, 7509446
Next: step 4

Step 4: MET phosphorylates PTK2
Inputs: ATP [cytosol] + HGF:p-4Y-MET dimer:p-Y397-PTK2:MyrG-p-Y419-SRC [plasma membrane]
Outputs: ADP [cytosol] + HGF:p-4Y-MET dimer:p-Y194,Y397-PTK2:MyrG-p-Y419-SRC [plasma membrane]
Enzyme or catalyst: HGF:p-4Y-MET dimer:p-Y397-PTK2:MyrG-p-Y419-SRC [plasma membrane], protein tyrosine kinase activity (active unit: HGF:p-Y1234,Y1235,Y1349,Y1356-MET dimer) (EC 2.7.10.2)
Where:
  HGF:p-4Y-MET dimer:p-Y194,Y397-PTK2:MyrG-p-Y419-SRC = complex of phospho-MyrG-p-Y419-SRC (Src), HGF:p-4Y-MET dimer:p-Y194,Y397-PTK2
  HGF:p-4Y-MET dimer:p-Y194,Y397-PTK2 = complex of p-Y194,Y397-PTK2 (Ptk2), HGF:p-Y1234,Y1235,Y1349,Y1356-MET dimer
  p-Y194,Y397-PTK2 (Ptk2): with O4'-phospho-L-tyrosine at 397, O4'-phospho-L-tyrosine at 194
PMID: 20802513
Next: step 5

Step 5: SRC phosphorylates PTK2
Inputs: 2 ATP [cytosol] + HGF:p-4Y-MET dimer:p-Y194,Y397-PTK2:MyrG-p-Y419-SRC [plasma membrane]
Outputs: 2 ADP [cytosol] + HGF:p-4Y-MET dimer:p-Y194,Y397,Y576,Y577-PTK2:MyrG-p-Y419-SRC [plasma membrane]
Enzyme or catalyst: HGF:p-4Y-MET dimer:p-Y194,Y397-PTK2:MyrG-p-Y419-SRC [plasma membrane], protein tyrosine kinase activity (active unit: phospho-MyrG-p-Y419-SRC (Src)) (EC 2.7.10.2)
Where:
  HGF:p-4Y-MET dimer:p-Y194,Y397,Y576,Y577-PTK2:MyrG-p-Y419-SRC = complex of HGF:p-4Y-MET dimer:p-Y194,Y397,Y576,Y577-PTK2, phospho-MyrG-p-Y419-SRC (Src)
  HGF:p-4Y-MET dimer:p-Y194,Y397,Y576,Y577-PTK2 = complex of p-Y194,Y397,Y576,Y577-PTK2 (Ptk2), HGF:p-Y1234,Y1235,Y1349,Y1356-MET dimer
  p-Y194,Y397,Y576,Y577-PTK2 (Ptk2): with O4'-phospho-L-tyrosine at 397, O4'-phospho-L-tyrosine at 194, O4'-phospho-L-tyrosine at 577, O4'-phospho-L-tyrosine at 576
PMID: 17574028, 7529876, 20802513

Participating genes (9): Hgf, Itga2, Itga3, Itgb1, Lama4, Megf11, Met, Ptk2, Src